Lipoprotein biosynthesis (signal peptide cleavage) in Saccharomonospora xinjiangensis XJ-54

Class: Protein modification. Proteins placed by automatic annotation (unreviewed entries).

Other members. Genes: lspA (SacxiDRAFT_3480, I0V6C8)
